# Pantothenate and CoA biosynthesis - Micromonospora cynarisoli HUAS LYJ1
KEGG pathway mcyn00770
Organism: Micromonospora cynarisoli HUAS LYJ1
Genes are placed on KEGG's reference pathway by orthology. The organism may not use every step.
Only part of this genome's gene assignments is listed here.
Class: Metabolism > Metabolism of cofactors and vitamins

[Reactions]
Pyruvate => (S)-2-Acetolactate. (S)-2-Acetolactate + CO2 <=> 2 Pyruvate (R00226, EC 2.2.1.6). Catalysed by acetolactate synthase I/III small subunit: ilvN (Q2K16_27755).
